16bestgem Heterosigma akashiwo: UTP and CTP de novo biosynthesis
Organism: Heterosigma akashiwo
3 reactions and 29 genes.

1. uridylate kinase (RXN-12002)
   ATP + UMP → ADP + UDP  (cytosol)
   Genes: (H_akashiwo_Contig349_19_1) or (H_akashiwo_Contig921_2_1) or (H_akashiwo_Contig17_71_1) or (H_akashiwo_Contig43_46_1) or (H_akashiwo_Contig1906_1_1) or (H_akashiwo_Contig1283_2_1 and H_akashiwo_Contig673_2_1 and H_akashiwo_Contig69_17_1 and H_akashiwo_Contig441_7_1) or (H_akashiwo_Contig886_5_1 and H_akashiwo_Contig556_12_1)

2. nucleoside diphosphate kinase (UDPKIN-RXN)
   ATP + UDP → ADP + UTP  (cytosol)
   Genes: (H_akashiwo_Contig349_19_1) or (H_akashiwo_Contig1545_3_1) or (H_akashiwo_Contig6_66_1) or (H_akashiwo_Contig751_1_1) or (H_akashiwo_Contig19_37_1) or (H_akashiwo_Contig1835_4_1) or (H_akashiwo_Contig1741_3_1) or (H_akashiwo_Contig433_1_1) or (H_akashiwo_Contig162_14_1) or (H_akashiwo_Contig1796_13_1 and H_akashiwo_Contig693_1_1) or (H_akashiwo_Contig1283_2_1 and H_akashiwo_Contig673_2_1 and H_akashiwo_Contig69_17_1 and H_akashiwo_Contig441_7_1) or (H_akashiwo_Contig2049_2_1) or (H_akashiwo_Contig19_37_1 and H_akashiwo_Contig636_3_1 and H_akashiwo_Contig1741_3_1 and H_akashiwo_Contig2049_2_1) or (H_akashiwo_Contig1906_1_1) or (H_akashiwo_Contig43_46_1) or (H_akashiwo_Contig364_20_1) or (H_akashiwo_Contig886_5_1 and H_akashiwo_Contig556_12_1) or (H_akashiwo_Contig350_5_1 and H_akashiwo_Contig2113_2_1) or (H_akashiwo_Contig1428_6_1)

3. UTP:ammonia ligase(ADP-forming) (CTPSYN-RXN)
   ATP + UTP + L-glutamine + H2O → 2 H+ + ADP + phosphate + CTP + L-glutamate  (cytosol)
   Genes: (H_akashiwo_Contig90_43_2) or (H_akashiwo_Contig1012_4_1) or (H_akashiwo_Contig1012_4_1 and H_akashiwo_Contig90_43_2)